TCA cycle in Candidatus Nitrosocaldus islandicus

Genome GCF_002906215.1 (Nitrososphaerota); 8 of 16 orthologous groups present.

- GltA, Citrate synthase (COG0372; EC 2.3.3.16): CRG89_RS04530 (WP_197706563.1, 396 aa)
  oxaloacetate + acetyl-CoA + H2O = citrate + CoA + H(+)
- AcnA, Aconitase A (COG1048; EC 4.2.1.3): CRG89_RS02090 (WP_103286713.1, 866 aa)
  citrate = D-threo-isocitrate
- LeuB, Isocitrate dehydrogenase (COG0473; EC 1.1.1.42): CRG89_RS03365 (WP_103286938.1, 341 aa), CRG89_RS06730 (WP_103287515.1, 338 aa)
  D-threo-isocitrate + NADP(+) = 2-oxoglutarate + CO2 + NADPH
- SucD, Succinyl-CoA synthetase, alpha subunit (COG0074; EC 6.2.1.5): CRG89_RS05530 (WP_231911533.1, 317 aa)
  succinate + ATP + CoA = succinyl-CoA + ADP + phosphate
- SucC, Succinyl-CoA synthetase, beta subunit (COG0045; EC 6.2.1.5): CRG89_RS05525 (WP_197706716.1, 380 aa)
  succinate + ATP + CoA = succinyl-CoA + ADP + phosphate
- SdhA, Succinate dehydrogenase, flavoprotein subunit (COG1053; EC 1.3.5.1): CRG89_RS06505 (WP_103287473.1, 575 aa)
  a quinone + succinate = fumarate + a quinol
- SdhB/FrdB, Succinate dehydrogenase, Fe-S protein subunit (COG0479; EC 1.3.5.1): CRG89_RS06490 (WP_103287471.1, 251 aa)
  a quinone + succinate = fumarate + a quinol
- Mdh, Malate dehydrogenase (COG0039; EC 1.1.1.37): CRG89_RS01580 (WP_103286624.1, 304 aa)
  (S)-malate + NAD(+) = oxaloacetate + NADH + H(+)
Not found in this genome: AcnB (COG1049), Icd (COG0538), IcdM (COG2838), SucA (COG0567), TtdA (COG1951), FumA (COG1838), FumC (COG0114), AllD (COG2055)
